Regulon: Scf00343.g15884 targets (part 3 of 3)
Species: Utricularia gibba
Database: PlantRegMap
Method: promoter scan with the factor's binding motif, no further support

Genes with the motif in their promoter, continued:
Scf00066.g6582, Scf00034.g4116, Scf00364.g16329, Scf00197.g12242, Scf00002.g485, Scf01340.g24560, Scf00379.g16616, Scf00390.g16820, Scf00021.g2950, Scf00639.g20333, Scf00133.g10053, Scf00344.g15915, ctg12574.g26839, Scf00009.g1571, Scf00572.g19622, Scf00008.g1341, Scf00702.g20958, Scf00093.g8083, Scf00220.g12983, Scf00072.g6903, Scf01406.g24734, Scf00535.g19136, Scf00063.g6375, Scf00885.g22487, Scf00108.g8853,
Scf01197.g24128, Scf00036.g4363, Scf00029.g3641, Scf01207.g24167, Scf00045.g5084, Scf00170.g11423, Scf00032.g4013, Scf00222.g13057, Scf00319.g15387, Scf00682.g20771, Scf00053.g5666, Scf00010.g1605, Scf00061.g6225, Scf00053.g5691, Scf00484.g18420, Scf00100.g8439, Scf00351.g16049, ctg17675.g27209, Scf01302.g24446, Scf00022.g2998, Scf01011.g23247, Scf00038.g4522, Scf00007.g1300, Scf03616.g26262, Scf00293.g14823,
Scf00416.g17306, Scf00508.g18783, Scf00125.g9666, Scf00187.g11873, Scf00351.g16064, Scf00016.g2312, Scf00021.g2921, Scf00002.g441, Scf00391.g16832, Scf00164.g11209, Scf00265.g14157, Scf00007.g1293, Scf00926.g22767, Scf00116.g9229, Scf00796.g21835, Scf00139.g10216, Scf00458.g18020, Scf00088.g7811, Scf00717.g21096, Scf00353.g16095, Scf00884.g22482, Scf00121.g9472, Scf00187.g11896, Scf00124.g9639, Scf00218.g12940,
Scf00102.g8549, Scf00178.g11612, Scf00041.g4764, Scf02752.g25999, Scf01568.g25071, Scf00361.g16275, Scf00134.g10071, Scf01520.g24993, Scf00344.g15901, Scf00226.g13155, Scf00698.g20921, Scf00510.g18806, Scf00081.g7411, Scf00001.g377, Scf00161.g11080, Scf00198.g12269, ctg20310.g27386, Scf01714.g25267, Scf00823.g22034, Scf01401.g24721, Scf01114.g23777, Scf00201.g12383, Scf00209.g12644, Scf00508.g18776, Scf00055.g5824,
Scf00033.g4073, Scf00077.g7159, Scf00170.g11429, Scf00539.g19198, Scf00051.g5541, Scf00595.g19888, Scf00021.g2882, Scf00022.g3050, Scf00051.g5539, Scf00210.g12656, Scf00001.g396, Scf00001.g223, Scf00590.g19841, Scf00290.g14769, Scf00259.g13997, Scf00019.g2660, Scf00721.g21138, ctg10416.g26625, Scf00093.g8091, Scf02935.g26070, Scf02034.g25584, Scf01173.g24045, Scf00005.g940, Scf00090.g7894, Scf00038.g4469,
Scf00002.g406, Scf00181.g11721, Scf00439.g17695, Scf00961.g22986, Scf00362.g16298, Scf00188.g11917, Scf00003.g630, Scf00267.g14196, Scf00157.g10911, Scf00078.g7196, Scf00006.g1128, Scf00225.g13106, Scf01600.g25112, Scf00179.g11650, Scf00035.g4285, ctg24992.g27583, Scf01061.g23524, Scf00032.g3966, Scf00106.g8750, Scf00054.g5779, Scf00094.g8122, Scf00022.g3064, Scf00026.g3356, Scf00074.g7020, Scf00051.g5559,
Scf00161.g11097, Scf00261.g14055, Scf00257.g13960, Scf00134.g10093, Scf00193.g12087, Scf00236.g13454, Scf00709.g21028, Scf00155.g10838, Scf00777.g21663, Scf00010.g1609, Scf00025.g3280, Scf00974.g23052, Scf00026.g3415, Scf00082.g7512, Scf04743.g26549, Scf00033.g4052, Scf00604.g19998, Scf02114.g25660, Scf00048.g5335, Scf01108.g23747, Scf00128.g9803, Scf00159.g10988, Scf00822.g22025, Scf00166.g11266, Scf00140.g10294,
Scf00395.g16909, Scf01811.g25375, Scf01029.g23356, Scf00003.g612, Scf00312.g15232, Scf00148.g10580, Scf00107.g8787, Scf00485.g18430, Scf00017.g2430, Scf00584.g19770, Scf00419.g17364, Scf00111.g9000, Scf00002.g518, Scf00181.g11709, Scf01934.g25500, Scf00023.g3131, Scf00035.g4266, Scf00599.g19936, Scf00968.g23020, Scf00805.g21912, Scf00199.g12303, Scf00012.g1854, Scf00025.g3310, Scf01680.g25225, Scf00158.g10960,
Scf00123.g9573, Scf00321.g15428, Scf00891.g22528, Scf00035.g4262, Scf00002.g452, Scf00028.g3600, Scf00687.g20806, Scf00595.g19885, Scf00151.g10701, Scf00031.g3854, Scf00846.g22220, Scf00132.g9967, Scf00015.g2244, Scf00038.g4527, Scf00154.g10798, Scf02845.g26029, Scf00926.g22765, Scf00095.g8222, ctg25466.g27616, Scf02014.g25570, Scf00555.g19395, Scf00199.g12308, Scf00023.g3129, Scf00030.g3834, Scf00099.g8417,
Scf01304.g24454, Scf00238.g13519, Scf00366.g16355, Scf00004.g814, Scf00360.g16241, Scf00053.g5667, Scf00444.g17778, Scf00122.g9524, Scf00849.g22240, Scf00340.g15818, Scf01936.g25501, Scf00118.g9362, Scf00330.g15616, Scf00388.g16771, Scf00013.g2040, Scf00410.g17193, Scf00201.g12362, Scf00425.g17439, Scf00178.g11608, Scf00086.g7669, Scf00191.g12025, Scf00008.g1443, Scf00028.g3550, Scf00098.g8345, Scf00103.g8608,
Scf01279.g24391, Scf00009.g1576, Scf00182.g11730, Scf00200.g12338, Scf00001.g247, ctg12649.g26850, Scf00077.g7156, Scf00088.g7825, Scf00792.g21800, Scf00354.g16123, Scf00024.g3188, Scf00294.g14845, Scf00205.g12513, Scf00119.g9405, Scf00175.g11536, Scf00415.g17273, Scf00570.g19598, Scf00336.g15737, Scf00248.g13729, Scf00638.g20329, Scf00158.g10938, Scf00022.g3063, Scf00153.g10772, Scf00296.g14929, Scf00191.g12026,
Scf00053.g5661, ctg16356.g27126, Scf00001.g166, Scf00004.g819, Scf00009.g1500, Scf00880.g22454, Scf01004.g23214, Scf00357.g16180, Scf00845.g22208, Scf00078.g7199, Scf00042.g4867, Scf00024.g3244, Scf00036.g4361, Scf00425.g17448, Scf00012.g1930, Scf00467.g18160, Scf00185.g11802, ctg12392.g26828, Scf00018.g2586, Scf00005.g989, Scf00707.g21015, Scf00255.g13923, Scf00475.g18282, Scf00226.g13160, Scf00597.g19901,
Scf00198.g12288, Scf00038.g4495, Scf00736.g21283, Scf00278.g14474, Scf00649.g20459, Scf00039.g4609, Scf00142.g10345, Scf00042.g4814, Scf00912.g22673, Scf00169.g11354, Scf00619.g20134, Scf04379.g26447, Scf00055.g5805, Scf00192.g12058, Scf00076.g7101, Scf00160.g11047, Scf00793.g21806, Scf00010.g1631, Scf00106.g8775, Scf00035.g4260, Scf00113.g9126, Scf00453.g17943, Scf00056.g5872, Scf00398.g16968, Scf00204.g12477,
Scf00031.g3904, Scf00715.g21068, Scf00001.g88, Scf00076.g7119, Scf00667.g20641, Scf00923.g22745, Scf00421.g17382, Scf00441.g17734, Scf00007.g1317, ctg15829.g27102, Scf00044.g5006, Scf00936.g22815, Scf01322.g24509, Scf00466.g18131, Scf00042.g4853, Scf00142.g10346, Scf00302.g15043, Scf04702.g26540, Scf00190.g11998, Scf00387.g16746, Scf00310.g15217, Scf00408.g17163, Scf00698.g20917, Scf00583.g19761, Scf01397.g24711,
Scf00668.g20648, Scf00078.g7232, Scf00405.g17110, Scf00458.g18022, Scf00543.g19270, Scf00035.g4250, Scf00076.g7137, Scf00151.g10711, Scf00334.g15684, Scf00021.g2865, Scf00148.g10544, Scf00290.g14780, Scf00268.g14224, Scf00160.g11060, Scf00613.g20089, Scf00027.g3503, Scf00895.g22560, Scf01317.g24494, Scf00162.g11141, Scf00209.g12643, Scf00721.g21136, Scf00093.g8063, Scf00780.g21690, Scf00823.g22029, Scf00097.g8323,
Scf00046.g5135, Scf00094.g8159, Scf00063.g6422, Scf00358.g16207, Scf01563.g25062, Scf00108.g8881, Scf00532.g19101, Scf00238.g13505, Scf00110.g8954, Scf00274.g14378, Scf00022.g2997, Scf00040.g4645, Scf01091.g23674, Scf00987.g23131, Scf00201.g12374, Scf00006.g1081, Scf00055.g5808, Scf00022.g3030, Scf00033.g4034, Scf00638.g20324, Scf00139.g10231, Scf01385.g24669, Scf00573.g19631, Scf00103.g8617, Scf00954.g22930,
Scf00590.g19843, Scf00010.g1625, Scf00199.g12304, Scf00332.g15659, Scf00745.g21368, Scf00005.g947, Scf01491.g24925, Scf00611.g20076, Scf00724.g21172, Scf00052.g5609, ctg11523.g26746, Scf00166.g11271, Scf00025.g3303, Scf00533.g19118, Scf00093.g8071, Scf01218.g24204, Scf00069.g6772, Scf00231.g13308, Scf00052.g5630, Scf00473.g18243, Scf00011.g1734, Scf00276.g14430, Scf02380.g25817, Scf00222.g13031, Scf00032.g3977,
Scf00154.g10785, Scf00109.g8917, Scf00365.g16339, Scf00221.g13010, Scf00014.g2098, ctg16663.g27144, Scf00262.g14095, Scf00008.g1430, Scf00008.g1387, Scf00008.g1344, Scf00007.g1292, Scf01424.g24784, ctg15773.g27093, Scf00145.g10421, Scf00329.g15583, Scf00008.g1349, Scf00231.g13302, Scf00048.g5284, Scf00058.g6068, Scf00598.g19916, Scf00111.g8999, Scf00134.g10092, Scf00058.g6056, Scf00024.g3193, Scf00531.g19087,
Scf00388.g16768, Scf00026.g3416, Scf00218.g12945, Scf00009.g1503, Scf00325.g15511, Scf00033.g4087, Scf00167.g11296, Scf00031.g3911, Scf00435.g17636, Scf00191.g12028, Scf00083.g7561, Scf01262.g24340, Scf00961.g22985, Scf00721.g21137, Scf00171.g11448, Scf01177.g24054, Scf00392.g16847, Scf00715.g21080, Scf01240.g24274, Scf00258.g13975, Scf00409.g17171, Scf00002.g437, Scf00015.g2192, Scf00902.g22611, Scf00059.g6128,
Scf01192.g24111, Scf00265.g14138, Scf00173.g11513, Scf00197.g12223, Scf00035.g4282, Scf00530.g19068, Scf00007.g1249, Scf00073.g6926, Scf00102.g8574, Scf00357.g16186, Scf00575.g19657, Scf00358.g16212, Scf00760.g21500, Scf00101.g8535, Scf00118.g9354, Scf02361.g25805, Scf00007.g1324, Scf00544.g19274, Scf00343.g15875, Scf00011.g1721, Scf00058.g6060, Scf00543.g19269, Scf00010.g1653, Scf00013.g2002, Scf00105.g8717,
Scf00115.g9205, Scf00301.g15016, Scf00091.g7973, Scf00454.g17960, Scf00769.g21591, Scf00051.g5534, Scf00903.g22618, Scf00134.g10066, Scf00178.g11626, Scf00026.g3374, Scf00220.g12984, Scf00293.g14833, Scf00039.g4620, Scf00006.g1173, Scf00741.g21322, Scf00397.g16948, Scf00051.g5520, Scf00126.g9715, Scf00036.g4308, Scf00001.g374, Scf00535.g19144, Scf00030.g3805, Scf00017.g2426, Scf00683.g20774, Scf00540.g19200,
Scf01152.g23959, Scf00321.g15415, Scf00291.g14793, Scf00483.g18407, Scf01072.g23584, Scf02074.g25618, Scf00394.g16880, Scf00162.g11129, Scf00286.g14676, Scf00015.g2197, Scf00184.g11790, Scf01115.g23782, Scf00030.g3782, Scf00344.g15913, Scf00055.g5856, Scf00150.g10652, Scf00158.g10961, Scf00776.g21655, Scf00001.g121, Scf01934.g25499, Scf00134.g10074, Scf00004.g828, Scf00564.g19504, Scf00031.g3903, Scf00027.g3521,
Scf00135.g10121, Scf00765.g21553, Scf00567.g19547, ctg10963.g26692, Scf00057.g5996, Scf00337.g15773, Scf00415.g17280, Scf00141.g10303, ctg09882.g26565, Scf00044.g5028, Scf00172.g11467, Scf00859.g22306, Scf00782.g21713, Scf00545.g19298, Scf00458.g18031, Scf00067.g6630, Scf00013.g2000, Scf00118.g9368, Scf03487.g26231, Scf00019.g2652, ctg18208.g27255, Scf00198.g12273, Scf00029.g3671, Scf00004.g777, Scf00276.g14431,
Scf00001.g69, Scf00784.g21727, Scf01847.g25419, Scf00067.g6648, Scf00323.g15469, Scf00291.g14794, Scf00024.g3196, Scf01187.g24088, Scf01962.g25532, Scf01118.g23792, Scf00049.g5423, Scf00069.g6733, Scf04652.g26522, Scf00089.g7857, Scf00036.g4299, Scf00103.g8627, Scf00337.g15755, Scf00536.g19163, Scf00036.g4348, Scf00149.g10609, Scf00184.g11779, Scf00120.g9453, Scf00428.g17501, Scf00393.g16866, Scf00093.g8059,
Scf00017.g2503, Scf00187.g11899, Scf00210.g12662, Scf00552.g19356, Scf00082.g7482, Scf00032.g3947, Scf00010.g1707, Scf01112.g23767, Scf00013.g2019, Scf00050.g5426, Scf00267.g14209, Scf00021.g2937, Scf00844.g22195, Scf00012.g1918, Scf00213.g12774, Scf00498.g18643, Scf00317.g15352, Scf00015.g2225, Scf00046.g5197, Scf00279.g14505, ctg10553.g26639, Scf00215.g12848, Scf00005.g1031, Scf00986.g23127, Scf00080.g7323,
Scf00206.g12557, Scf00133.g10054, Scf00486.g18452, Scf00030.g3750, Scf00544.g19282, Scf00074.g7012, Scf00164.g11201, Scf01226.g24227, Scf00108.g8861, Scf00043.g4897, Scf00001.g316, Scf00560.g19457, Scf00244.g13637, Scf00042.g4851, Scf00624.g20181, Scf00223.g13060, Scf00937.g22823, Scf00302.g15042, Scf00010.g1593, Scf00715.g21075, Scf00287.g14704, ctg21898.g27454, Scf00477.g18296, Scf00398.g16973, Scf00200.g12356,
Scf01189.g24097, Scf00150.g10635, Scf00009.g1528, Scf00018.g2558, Scf02346.g25794, Scf00089.g7878, Scf00265.g14156, Scf00095.g8196, Scf00059.g6139, Scf01519.g24989, Scf00663.g20615, Scf00229.g13233, Scf00062.g6311, Scf00060.g6144, Scf00046.g5204, Scf00419.g17360, Scf00006.g1069, Scf00010.g1629, Scf00206.g12556, Scf00452.g17911, Scf00209.g12639, Scf00011.g1796, Scf00025.g3273, Scf00044.g5009, Scf00004.g758,
Scf00067.g6622, Scf00001.g100, Scf00654.g20501, Scf00046.g5158, Scf00147.g10517, Scf00227.g13169, Scf00400.g17023, Scf00486.g18461, Scf00014.g2104, Scf00322.g15447, Scf00199.g12319, Scf00167.g11292, Scf01393.g24691, Scf00050.g5435, Scf00011.g1784, Scf00054.g5761, Scf00588.g19810, Scf00198.g12275, Scf00270.g14282, Scf03120.g26133, Scf00159.g11006, Scf00125.g9674, Scf00048.g5345, Scf00645.g20413, Scf00025.g3285,
Scf00001.g342, Scf00068.g6709, Scf00411.g17211, Scf00149.g10604, Scf00013.g1997, Scf00708.g21018, Scf00010.g1663, Scf00071.g6836, Scf00149.g10591, Scf00129.g9844, Scf00064.g6443, Scf00312.g15240, Scf00008.g1419, Scf00244.g13641, Scf00123.g9613, Scf00102.g8593, Scf01739.g25295, Scf01029.g23354, Scf00371.g16440, Scf01072.g23582, Scf00102.g8560, Scf00052.g5615, Scf00123.g9587, Scf00314.g15277, Scf00186.g11842,
Scf00486.g18463, Scf00056.g5910, Scf00820.g22017, Scf00962.g22993, Scf00217.g12905, Scf00015.g2245, Scf00001.g219, Scf00161.g11106, Scf00303.g15073, Scf00222.g13052, Scf00204.g12492, Scf00701.g20954, Scf01260.g24334, Scf00868.g22369, Scf00401.g17033, Scf00758.g21485, Scf02240.g25734, Scf00573.g19637, Scf00401.g17047, Scf00044.g4982, Scf00061.g6230, Scf00051.g5530, Scf00353.g16096, Scf00194.g12124, Scf00119.g9402,
Scf00015.g2231, Scf00392.g16850, Scf00302.g15053, Scf00223.g13066, Scf00093.g8109, Scf00354.g16124, Scf00375.g16517, Scf00049.g5380, Scf00027.g3451, Scf00019.g2651, Scf00018.g2570, Scf00003.g617, Scf00055.g5850, Scf00123.g9588, Scf00115.g9171, Scf00041.g4714, Scf00017.g2441, Scf00213.g12765, Scf00069.g6718, Scf00294.g14855, Scf00023.g3097, Scf00061.g6241, Scf00021.g2952, Scf00013.g2023, Scf01216.g24195,
Scf00321.g15425, Scf01399.g24715, Scf00116.g9249, Scf00222.g13042, Scf00001.g199, Scf00021.g2971, Scf00081.g7389, Scf00189.g11946, Scf00279.g14517, Scf00110.g8971, Scf01260.g24333, Scf00487.g18477, Scf00489.g18534, Scf00858.g22294, Scf00276.g14428, Scf00125.g9672, Scf00396.g16939, ctg09942.g26575, Scf00149.g10625, Scf00862.g22320, Scf00372.g16475, Scf00395.g16914, Scf00353.g16116, Scf00040.g4669, Scf00046.g5205,
Scf00029.g3742, Scf00274.g14384, Scf00018.g2571, Scf01937.g25503, Scf00008.g1437, Scf00194.g12138, Scf00001.g84, Scf00160.g11025, Scf00212.g12736, Scf00113.g9122, Scf01864.g25432, Scf00046.g5143, Scf00624.g20188, Scf00003.g682, Scf00183.g11755, Scf00585.g19782, Scf00020.g2790, Scf00001.g104, Scf00553.g19373, Scf01713.g25265, Scf00574.g19644, Scf01906.g25477, Scf00082.g7466, Scf00526.g19026, Scf00024.g3169,
Scf00018.g2562, Scf00243.g13619, Scf00097.g8317, Scf00137.g10161, Scf03313.g26189, Scf00353.g16101, Scf00239.g13527, Scf00088.g7802, Scf00120.g9469, Scf00416.g17301, Scf00134.g10075, Scf00084.g7619, Scf00003.g600, Scf00643.g20393, Scf00794.g21820, Scf01001.g23197, ctg32961.g27867, Scf00001.g198, Scf00008.g1454, Scf00875.g22417, Scf00029.g3664, Scf00022.g2979, Scf00046.g5152, Scf00001.g348, Scf00218.g12939,
Scf00385.g16726, Scf00828.g22073, Scf00012.g1831, Scf00001.g152, Scf00110.g8970, Scf00043.g4958, Scf00042.g4823, Scf00003.g616, Scf00055.g5802, Scf00187.g11895, Scf01568.g25070, Scf00112.g9051, Scf00780.g21693, Scf00229.g13234, Scf00211.g12680, Scf00151.g10703, Scf00007.g1323, Scf00046.g5155, Scf00810.g21946, Scf00251.g13806, Scf00806.g21923, Scf00439.g17702, Scf00292.g14808, Scf00606.g20013, Scf01138.g23891,
Scf00048.g5317, Scf01818.g25384, Scf00447.g17840, Scf00106.g8772, Scf00002.g496, Scf00394.g16895, Scf00006.g1172, Scf00072.g6888, Scf00315.g15318, Scf00419.g17353, Scf00055.g5839, Scf00168.g11318, Scf00147.g10531, Scf00169.g11376, Scf00169.g11383, Scf02240.g25735, Scf00021.g2910, Scf02640.g25953, Scf01422.g24780, Scf00187.g11890, Scf00316.g15327, Scf00067.g6632, Scf00351.g16056, Scf00914.g22687, Scf00021.g2968,
Scf00891.g22529, Scf00015.g2184, Scf00351.g16054, Scf02588.g25927, Scf00003.g662, Scf00028.g3528, Scf00757.g21475, Scf00218.g12926, Scf00007.g1327, Scf00160.g11034, Scf00545.g19294, Scf00318.g15368, Scf02540.g25909, Scf00133.g10022, Scf00645.g20414, Scf01784.g25345, Scf00227.g13171, Scf00340.g15835, Scf00301.g15024, Scf00235.g13432, Scf00038.g4470, Scf00350.g16021, Scf00584.g19768, Scf01265.g24353, Scf00351.g16053,
Scf00092.g7999, Scf00696.g20894, Scf00235.g13427, Scf00626.g20204, Scf00017.g2427, Scf00085.g7638, Scf00630.g20257, Scf00504.g18731, Scf00078.g7202, Scf00118.g9363, Scf00387.g16761, Scf01011.g23246, Scf01288.g24414, Scf00064.g6425, Scf00006.g1127, Scf00412.g17229, Scf00459.g18051, Scf00304.g15096, Scf00037.g4380, Scf01365.g24631, Scf00163.g11167, Scf00037.g4399, Scf00368.g16398, Scf00140.g10259, Scf01067.g23564,
Scf00092.g8046, Scf00226.g13161, Scf00667.g20638, Scf02033.g25582, Scf00084.g7630, Scf00252.g13823, Scf00204.g12461, Scf00911.g22669, Scf00075.g7053, Scf01451.g24841, Scf00446.g17833, Scf00149.g10618, Scf00012.g1834, Scf00149.g10587, Scf00283.g14618, Scf00038.g4503, Scf00429.g17517, Scf00045.g5093, Scf00208.g12619, Scf00058.g6026, Scf01168.g24023, Scf00003.g602, Scf00873.g22400, Scf00198.g12262, Scf00015.g2232,
Scf00030.g3789, Scf00069.g6760, Scf00009.g1553, Scf00068.g6684, Scf00012.g1833, Scf02701.g25972, Scf00605.g20007, Scf00165.g11228, Scf00001.g51, Scf00208.g12618, Scf00031.g3858, Scf00015.g2153, Scf00078.g7219, Scf00260.g14042, Scf00714.g21063, Scf00333.g15668, Scf00095.g8228, Scf00233.g13379, Scf00535.g19145, Scf00757.g21470, Scf00072.g6879, Scf00340.g15832, Scf00341.g15851, Scf00270.g14277, Scf00124.g9661,
Scf00112.g9039, Scf02365.g25807, Scf00195.g12160, Scf00252.g13834, Scf00351.g16074, Scf00392.g16846, Scf00014.g2103, Scf00067.g6624, Scf01273.g24370, Scf00013.g1952, Scf00461.g18068, Scf00431.g17552, Scf00393.g16875, Scf00848.g22230, Scf00205.g12516, Scf00205.g12509, Scf00318.g15359, Scf00957.g22958, Scf00056.g5888, Scf00006.g1195, Scf00428.g17504, Scf00033.g4076, Scf04153.g26381, Scf00550.g19343, Scf00114.g9141,
Scf00599.g19940, Scf00149.g10605, Scf00293.g14834, ctg11521.g26744, Scf01114.g23776, Scf01428.g24791, Scf00500.g18679, Scf00058.g6061, Scf00662.g20588, Scf00080.g7343, Scf00384.g16709, Scf00045.g5090, Scf00086.g7670, Scf00690.g20837, Scf00245.g13675, Scf00390.g16810, Scf01139.g23898, Scf00345.g15931, Scf00237.g13479, Scf00994.g23167, Scf02292.g25765, Scf00032.g3963, Scf00037.g4375, Scf00293.g14824, Scf00181.g11708,
Scf00022.g3007, Scf00016.g2334, Scf00034.g4155, Scf00047.g5257, Scf00112.g9060, Scf00139.g10219, Scf00752.g21424, Scf00264.g14114, Scf00096.g8245, Scf00709.g21027, Scf01821.g25394, Scf00222.g13056, Scf00120.g9461, Scf00012.g1894, Scf00438.g17686, Scf00007.g1305, Scf00179.g11651, Scf00025.g3256, Scf00029.g3736, Scf00058.g6025, Scf00058.g6062, Scf00018.g2539, Scf00210.g12654, Scf00145.g10426, Scf01625.g25149,
Scf00514.g18877, Scf00416.g17308, Scf00023.g3132, Scf00638.g20328, Scf00075.g7027, Scf00245.g13662, Scf00118.g9333, Scf00017.g2513, Scf00210.g12660, ctg31931.g27833, Scf00015.g2208, Scf00108.g8842, Scf00120.g9446, Scf00012.g1922, Scf00087.g7742, Scf00271.g14297, Scf00189.g11949, Scf00665.g20623, Scf00133.g10034, Scf00197.g12224, Scf00535.g19140, Scf00190.g11982, Scf00432.g17577, Scf00290.g14784, Scf00083.g7555,
Scf00075.g7047, Scf00067.g6635, Scf00006.g1082, Scf00332.g15666, Scf00337.g15767, Scf00411.g17195, Scf00002.g545, Scf00133.g10051, Scf00074.g6983, Scf00625.g20192, Scf00968.g23022, Scf00047.g5247, Scf00023.g3136, Scf00231.g13309, Scf00367.g16364, Scf01050.g23466, Scf00690.g20836, Scf00761.g21517, Scf00018.g2556, Scf00834.g22110, Scf00029.g3694, Scf00185.g11829, Scf00530.g19070, Scf00001.g332, Scf00072.g6890,
Scf00476.g18286, Scf00399.g16984, Scf00041.g4715, Scf00642.g20379, Scf00116.g9274, Scf00340.g15829, Scf00105.g8700, Scf00148.g10583, Scf00557.g19426, Scf00649.g20452, Scf02076.g25623, Scf00228.g13222, Scf00051.g5545, Scf02380.g25816, Scf00260.g14041, Scf00014.g2128, Scf00047.g5222, Scf00003.g606, Scf00043.g4921, Scf00061.g6240, Scf00649.g20456, Scf00228.g13223, Scf00256.g13932, Scf00523.g19001, Scf00102.g8581,
Scf00167.g11288, Scf01342.g24570, Scf00012.g1898, Scf00902.g22612, Scf00025.g3325, Scf00112.g9070, Scf00137.g10169, Scf00042.g4836, Scf01508.g24963, Scf00048.g5293, Scf00326.g15536, Scf00345.g15921, Scf01660.g25192, Scf00363.g16302, Scf00039.g4564, Scf00037.g4417, Scf00290.g14789, Scf01064.g23549, Scf00597.g19903, Scf00514.g18884, Scf00044.g5013, Scf01187.g24086, Scf00046.g5177, Scf00281.g14551, Scf00374.g16503,
Scf00120.g9426, Scf01504.g24954, Scf00029.g3735, Scf00039.g4549, Scf00858.g22295, Scf02014.g25569, Scf00120.g9441, Scf00080.g7377, Scf00436.g17643, Scf00444.g17777, Scf00157.g10905, Scf00011.g1733, Scf00260.g14014, Scf00406.g17123, Scf00778.g21671, Scf00274.g14381, Scf00818.g22007, Scf00259.g13995, Scf00293.g14817, Scf00004.g892, Scf00209.g12627, Scf03050.g26110, Scf00259.g13992, Scf00428.g17491, Scf00001.g113,
Scf01895.g25466, Scf00886.g22489, Scf00572.g19620, Scf00461.g18069, Scf00001.g315, Scf00021.g2949, Scf00051.g5554, Scf00016.g2353, Scf00206.g12529, Scf00564.g19514, Scf00314.g15298, Scf00049.g5402, Scf00045.g5072, Scf00076.g7079, Scf00295.g14882, Scf00054.g5781, Scf00789.g21779, Scf00044.g5038, Scf00025.g3335, Scf00389.g16795, Scf00742.g21331, Scf00003.g676, Scf00265.g14140, Scf01552.g25048, Scf00306.g15157,
Scf00321.g15434, Scf02309.g25778, Scf00188.g11926, Scf00069.g6715, Scf00044.g5000, Scf01552.g25052, Scf00293.g14821, Scf00688.g20813, Scf00188.g11922, Scf00117.g9315, Scf00363.g16320, Scf00064.g6484, Scf00034.g4172, ctg22098.g27469, Scf00081.g7409, Scf01759.g25314, Scf00041.g4731, Scf00957.g22960, Scf00279.g14502, Scf00095.g8192, Scf00049.g5387, Scf00306.g15139, Scf00641.g20361, Scf00081.g7435, Scf01494.g24931,
Scf00002.g495, Scf01044.g23431, Scf00238.g13514, Scf00504.g18730, Scf00023.g3134, Scf00395.g16917, Scf00663.g20606, Scf00645.g20415, Scf00531.g19079, Scf00848.g22235, Scf00314.g15287, Scf00640.g20346, Scf00213.g12781, Scf00575.g19665, Scf00628.g20225, Scf00407.g17128, Scf00278.g14483, Scf00013.g1961, Scf00107.g8791, Scf00867.g22358, Scf00007.g1286, Scf00055.g5830, Scf00057.g5982, Scf01196.g24124, Scf00576.g19678,
Scf00784.g21729, Scf00199.g12315, Scf00051.g5552, Scf00036.g4343, Scf00066.g6549, ctg27422.g27676, Scf00198.g12285, Scf00121.g9502, Scf00714.g21062, Scf00080.g7356, Scf00782.g21709, Scf00279.g14496, Scf00213.g12754, Scf00268.g14242, Scf00151.g10693, Scf00397.g16955, Scf00041.g4756, Scf00071.g6819, Scf00023.g3109, ctg35163.g27942, Scf00001.g210, Scf00724.g21166, Scf00110.g8920, Scf01150.g23950, Scf00020.g2800,
Scf00745.g21372, Scf00512.g18850
